AGORA2 Paenibacillus lactis 154: Cell wall biosynthesis
Organism: Paenibacillus lactis 154
65 reactions and 36 genes.
Reactions are grouped by the subsystem they have in other AGORA2 strains.

reaction | equation | compartment | EC | gene rule | PMID
CDPEAS: R07384 | CMP + 2 proton + Plasmenylethanolamine ⇌ 1-Alkenyl-2-acylglycerol + CDP-ethanolamine(1-) | cytoplasm | - | g.27495.CDS.2025 or g.27495.CDS.3503 | -
CDPGLYCGPT: CDP-glycerol polyglycerophosphate glycerophosphotransferase | N-Acetyl-beta-D-mannosaminyl-1,4-N-acetyl-D- glucosaminyldiphosphoundecaprenol + 45 CDPglycerol ⇌ 45 CMP + 45 proton + Prenol-45n teichoic acid | cytoplasm | - | - | -
ALAPGPL: D-alanine-polyphosphoribitol ligase | 45 D-alanine + 45 ATP + Prenol-45n teichoic acid → 45 AMP + 45 Water + 45 Diphosphate + Prenol-45n teichoic acid-alanine substituted | cytoplasm | - | - | -
TECAAE: Teichoic acid D-alanine substituted export | Peptidoglycan polymer (n-1 subunits) + Prenol-45n teichoic acid-alanine substituted ⇌ glycerol teichoic acid (n=45), linked, D-ala substituted + Undecaprenyl phosphate | cytoplasm | - | unknown gene and g.27495.CDS.5404 | -
ACGAMT: UDP-N-acetylglucosamine:undecaprenylphosphate N-acetylglucosamine -1-phosphate transferase | UDP-N-acetyl-alpha-D-glucosamine(2-) + Undecaprenyl phosphate → UMP + Undecaprenyl diphospho N-acetyl-glucosamine | cytoplasm | 2.7.8.33 | g.27495.CDS.3971 or g.27495.CDS.6038 | -
TECA4S: Minor teichoic acid synthesis (n=30) | Water + 30 UDP-N-acetyl-D-galactosamine(2-) + 30 UDPglucose ⇌ minor teichoic acid (acetylgalactosamine glucose phosphate, n=30) + 30 UDP + 30 UMP | cytoplasm | - | - | -
TEICH45: teichuronic acid n=45 unlinked GalNAc-GlcA repeated | 45 UDP-N-acetyl-D-galactosamine(2-) + 45 UDP-D-glucuronate ⇌ 45 proton + teichuronic acid (GlcA + GalNac, 45 repeating unit) + 45 UDP + 45 UMP | cytoplasm | - | g.27495.CDS.5779 and unknown genes | -
PAPPT2: phospho-N-acetylmuramoyl-pentapeptide-transferase (gamma-glutamate) | UDP-N-acetylmuramoyl-L-alanyl-gamma-D-glutamyl-L-lysyl-D-alanyl-D-alanine + Undecaprenyl phosphate → Undecaprenyl-diphospho-N-acetylmuramoyl-L-alanyl-gamma-D-glutamyl-L-lysyl-D-alanyl-D-alanine + UMP | cytoplasm | 2.7.8.13 | g.27495.CDS.3503 or g.27495.CDS.2025 | -
UAGPT2: UDP-N-acetylglucosamine-N-acetylmuramyl-(pentapeptide)pyrophosphoryl-undecaprenol N-acetylglucosamine transferase | Undecaprenyl-diphospho-N-acetylmuramoyl-L-alanyl-gamma-D-glutamyl-L-lysyl-D-alanyl-D-alanine + UDP-N-acetyl-alpha-D-glucosamine(2-) → proton + Undecaprenyl-diphospho-N-acetylmuramoyl-(N-acetylglucosamine)-L-alanyl-gamma-D-glutamyl-L-lysyl-D-alanyl-D-alanine + UDP | cytoplasm | 2.4.1.227 | g.27495.CDS.2543 | -
GLNSP2: glutamine synthetase (uaaGgla) | ATP + Ammonium + Undecaprenyl-diphospho-N-acetylmuramoyl-(N-acetylglucosamine)-L-alanyl-gamma-D-glutamyl-L-lysyl-D-alanyl-D-alanine → ADP + proton + hydrogenphosphate + Undecaprenyl-diphospho-N-acetylmuramoyl-(N-acetylglucosamine)-L-alanyl-D-isoglutaminyl-L-lysyl-D-alanyl-D-alanine | cytoplasm | 6.3.1.2 | g.27495.CDS.447 or g.27495.CDS.2531 | -
PAPPT3: phospho-N-acetylmuramoyl-pentapeptide-transferase (meso-2,6-diaminopimelate) | Undecaprenyl phosphate + UDP-N-acetylmuramoyl-L-alanyl-D-glutamyl-meso-2,6-diaminopimeloyl-D-alanyl-D-alanine → Undecaprenyl-diphospho-N-acetylmuramoyl-L-alanyl-D-glutamyl-meso-2,6-diaminopimeloyl-D-alanyl-D-alanine + UMP | cytoplasm | 2.7.8.13 | g.27495.CDS.2025 or g.27495.CDS.3503 | -
UAGPT3: UDP-N-acetylglucosamine-N-acetylmuramyl-(pentapeptide)pyrophosphoryl-undecaprenol N-acetylglucosamine transferase | UDP-N-acetyl-alpha-D-glucosamine(2-) + Undecaprenyl-diphospho-N-acetylmuramoyl-L-alanyl-D-glutamyl-meso-2,6-diaminopimeloyl-D-alanyl-D-alanine → proton + Undecaprenyl-diphospho-N-acetylmuramoyl-(N-acetylglucosamine)-L-ala-D-glu-meso-2,6-diaminopimeloyl-D-ala-D-ala + UDP | cytoplasm | 2.4.1.227 | g.27495.CDS.2543 | -
GLNSP3: glutamine synthetase (uaagmda) | ATP + Ammonium + Undecaprenyl-diphospho-N-acetylmuramoyl-(N-acetylglucosamine)-L-ala-D-glu-meso-2,6-diaminopimeloyl-D-ala-D-ala → ADP + proton + hydrogenphosphate + Undecaprenyl-diphospho-N-acetylmuramoyl-(N-acetylglucosamine)-L-alanyl-D-glutaminyl-meso-2,6-diaminopimeloyl-D-alanyl-D-alanine | cytoplasm | 6.3.1.2 | g.27495.CDS.2531 or g.27495.CDS.447 | -
PEPGLY: Peptidoglycan subunit synthesis | Peptidoglycan polymer (n-1 subunits) + proton + Undecaprenyl-diphospho-N-acetylmuramoyl-(N-acetylglucosamine)-L-ala-D-glu-meso-2,6-diaminopimeloyl-D-ala-D-ala → Peptidoglycan polymer (n subunits) + Carbon dioxide + Undecaprenyl diphosphate | cytoplasm | - | g.27495.CDS.2183 or g.27495.CDS.5900 or g.27495.CDS.2246 | -
UDCPDP: undecaprenyl-diphosphatase | Water + Undecaprenyl diphosphate → proton + hydrogenphosphate + Undecaprenyl phosphate | cytoplasm | 3.6.1.27 | g.27495.CDS.5239 or g.27495.CDS.26 or g.27495.CDS.1154 | -
TECAGE: Teichoic acid glucose substituted export | Peptidoglycan polymer (n-1 subunits) + Prenol-45n teichoic acid-glucose substituted ⇌ glycerol teichoic acid (n=45), linked, glucose substituted + Undecaprenyl phosphate | cytoplasm | - | unknown gene and g.27495.CDS.5404 | -
TECAUE: Teichoic acid unsubstituted export | Peptidoglycan polymer (n-1 subunits) + Prenol-45n teichoic acid ⇌ glycerol teichoic acid (n=45), linked, unsubstituted + Undecaprenyl phosphate | cytoplasm | - | unknown gene and g.27495.CDS.5404 | -
PGPGT: Polyglycerol-phosphate alpha-glucosyltransferase | Prenol-45n teichoic acid + 45 UDPglucose ⇌ 45 proton + Prenol-45n teichoic acid-glucose substituted + 45 UDP | cytoplasm | - | - | -
ETHAAL: Ethanolamine ammonia-lyase | Ethanolamine → Acetaldehyde + Ammonium | cytoplasm | 4.3.1.7 | g.27495.CDS.5861 | -
G1PACT: glucosamine-1-phosphate N-acetyltransferase | Acetyl-CoA + D-Glucosamine 1-phosphate → N-Acetyl-D-glucosamine 1-phosphate + Coenzyme A + proton | cytoplasm | 2.3.1.157 | 743719.3.5819_5_4.peg | -
GLNSP1: glutamine synthetase (uaaAgld) | ATP + Ammonium + Undecaprenyl-diphospho-N-acetylmuramoyl-(N-acetylglucosamine)-L-alanyl-D-glutamyl-L-lysyl-D-alanyl-D-alanine → ADP + proton + hydrogenphosphate + Undecaprenyl-diphospho-N-acetylmuramoyl-(N-acetylglucosamine)-L-alanyl-D-glutaminyl-L-lysyl-D-alanyl-D-alanine | cytoplasm | 6.3.1.2 | g.27495.CDS.447 or g.27495.CDS.2531 | -
HDG3PACT: Hexadecanoyl(palmitoyl)-glycerol-3-phosphate O-acyltransferase | Glycerol 3-phosphate + fa6coa,Iso-C16:0 CoA Isohexadecanoyl-CoA ⇌ 1-hexadecanoyl-sn-glycerol 3-phosphate + Coenzyme A | cytoplasm | - | g.27495.CDS.2177 and g.27495.CDS.5214 | -
IHDUDPMG: isoheptadecanoyl-UDP-glucosyltransferase (monoglucosyl) | 1,2-Diisoheptadecanoyl-sn-glycerol + UDPglucose ⇌ proton + Monoglucosyl-1,2 diisoheptadecanoylglycerol + UDP | cytoplasm | - | g.27495.CDS.5849 or g.27495.CDS.2909 or g.27495.CDS.848 | -
IHDUDPG: isoheptadecanoyl-UDP-glucosyltransferase (diglucosyl) | Monoglucosyl-1,2 diisoheptadecanoylglycerol + UDPglucose ⇌ Diglucosyl-1,2 diisoheptadecanoylglycerol + proton + UDP | cytoplasm | - | g.27495.CDS.848 or g.27495.CDS.5849 or g.27495.CDS.2909 | -
TECA1SI17: isoheptadecanoyl-lipoteichoic acid synthesis (n=24), linked, unsubstituted | 24 CDPglycerol + Diglucosyl-1,2 diisoheptadecanoylglycerol ⇌ 24 CMP + 24 proton + Isoheptadecanoyllipoteichoic acid (n=24), linked, unsubstituted | cytoplasm | 2.7.8.12 | - | -
TECA2SI17: Isoheptadecanoyl-lipoteichoic acid synthesis n=24 linked glucose substituted | Isoheptadecanoyllipoteichoic acid (n=24), linked, unsubstituted + 24 UDPglucose ⇌ 24 proton + Isoheptadecanoyllipoteichoic acid (n=24), linked, glucose substituted + 24 UDP | cytoplasm | - | - | -
TECA3SI17: Isoheptadecanoyl-lipoteichoic acid synthesis n=24 unlinked D-alanine substituted | 24 D-alanine + 24 ATP + Isoheptadecanoyllipoteichoic acid (n=24), linked, unsubstituted → 24 AMP + 24 Water + Isoheptadecanoyllipoteichoic acid (n=24), linked, D-alanine substituted + 24 Diphosphate | cytoplasm | - | - | -
TECA5SI17: isoheptadecanoyl-lipoteichoic acid synthesis (n=24), linked, N-acetylglucosamine substituted | Isoheptadecanoyllipoteichoic acid (n=24), linked, unsubstituted + 24 UDP-N-acetyl-alpha-D-glucosamine(2-) ⇌ 24 proton + Isoheptadecanoyllipoteichoic acid (n=24), linked, N-acetyl-D-glucosamine + 24 UDP | cytoplasm | 2.7.8.- | g.27495.CDS.3971 or g.27495.CDS.6038 | -
IPDUDPMG: isopentadecanoyl-UDP-glucosyltransferase (monoglucosyl) | 1,2-Diisopentadecanoyl-sn-glycerol + UDPglucose ⇌ proton + Monoglucosyl-1,2 diisopentadecanoylglycerol + UDP | cytoplasm | - | g.27495.CDS.848 or g.27495.CDS.5849 or g.27495.CDS.2909 | -
IPDUDPG: isopentadecanoyl-UDP-glucosyltransferase (diglucosyl) | Monoglucosyl-1,2 diisopentadecanoylglycerol + UDPglucose ⇌ Diglucosyl-1,2 diisopentadecanoylglycerol + proton + UDP | cytoplasm | - | g.27495.CDS.848 or g.27495.CDS.2909 or g.27495.CDS.5849 | -
ITDUDPMG: isotetradecanoyl-UDP-glucosyltransferase (monoglucosyl) | 1,2-Diisotetradecanoyl-sn-glycerol + UDPglucose ⇌ proton + Monoglucosyl-1,2 diisotetradecanoylglycerol + UDP | cytoplasm | - | g.27495.CDS.5849 or g.27495.CDS.2909 or g.27495.CDS.848 | -
ITDUDPG: isotetradecanoyl-UDP-glucosyltransferase (diglucosyl) | Monoglucosyl-1,2 diisotetradecanoylglycerol + UDPglucose ⇌ Diglucosyl-1,2 diisotetradecanoylglycerol + proton + UDP | cytoplasm | - | g.27495.CDS.848 or g.27495.CDS.2909 or g.27495.CDS.5849 | -
IXDUDPMG: isohexadecanoyl-UDP-glucosyltransferase (monoglucosyl) | 1,2-Diisohexadecanoyl-sn-glycerol + UDPglucose ⇌ proton + Monoglucosyl-1,2 diisohexadecanoylglycerol + UDP | cytoplasm | - | g.27495.CDS.5849 or g.27495.CDS.2909 or g.27495.CDS.848 | -
IXDUDPG: isohexadecanoyl-UDP-glucosyltransferase (diglucosyl) | Monoglucosyl-1,2 diisohexadecanoylglycerol + UDPglucose ⇌ Diglucosyl-1,2 diisohexadecanoylglycerol + proton + UDP | cytoplasm | - | g.27495.CDS.2909 or g.27495.CDS.5849 or g.27495.CDS.848 | -
MUDPMGT: Myristoyl-UDP-glucosyltransferase monoglucosyl | 1,2-Diacyl-sn-glycerol (ditetradecanoyl, n-C14:0) + UDPglucose ⇌ proton + Monoglucosyl-1,2 dimyristoylglycerol + UDP | cytoplasm | - | g.27495.CDS.848 or g.27495.CDS.5849 or g.27495.CDS.2909 | -
MUDPDGT: Myristoyl-UDP-glucosyltransferase diglucosyl | Monoglucosyl-1,2 dimyristoylglycerol + UDPglucose ⇌ Diglucosyl-1,2 dimyristoylglycerol + proton + UDP | cytoplasm | - | g.27495.CDS.5849 or g.27495.CDS.2909 or g.27495.CDS.848 | -
PGAMT: phosphoglucosamine mutase | D-Glucosamine 1-phosphate ⇌ D-Glucosamine 6-phosphate | cytoplasm | 5.4.2.10 | 743719.3.4232_3.peg or 743719.3.6151_3.peg | -
PUDPMGT: Palmitoyl-UDP-glucosyltransferase monoglucosyl | 1,2-Diacyl-sn-glycerol (dihexadecanoyl, n-C16:0) + UDPglucose ⇌ proton + Monoglucosyl-1,2 dipalmitoylglycerol + UDP | cytoplasm | - | g.27495.CDS.2909 or g.27495.CDS.5849 or g.27495.CDS.848 | -
PUDPDGT: Palmitoyl-UDP-glucosyltransferase diglucosyl | Monoglucosyl-1,2 dipalmitoylglycerol + UDPglucose ⇌ Diglucosyl-1,2 dipalmitoylglycerol + proton + UDP | cytoplasm | - | g.27495.CDS.2909 or g.27495.CDS.5849 or g.27495.CDS.848 | -
SGAT: Stearoyl-glycerol-3-phosphate O-acyltransferase | Glycerol 3-phosphate + Stearoyl-CoA (n-C18:0CoA) → 1-octadecanoyl-sn-glycerol 3-phosphate + Coenzyme A | cytoplasm | - | g.27495.CDS.2177 and g.27495.CDS.5214 | -
SUDPMGT: Stearoyl-UDP-glucosyltransferase monoglucosyl | 1,2-Diacyl-sn-glycerol (dioctadecanoyl, n-C18:0) + UDPglucose → proton + Monoglucosyl-1,2 distearoylglycerol + UDP | cytoplasm | - | g.27495.CDS.848 or g.27495.CDS.5849 or g.27495.CDS.2909 | -
SUDPDGT: Stearoyl-UDP-glucosyltransferase diglucosyl | Monoglucosyl-1,2 distearoylglycerol + UDPglucose → Diglucosyl-1,2 distearoylglycerol + proton + UDP | cytoplasm | - | g.27495.CDS.848 or g.27495.CDS.2909 or g.27495.CDS.5849 | -
TECA1S180: stearoyl-lipoteichoic acid synthesis (n=24), linked, unsubstituted | 24 CDPglycerol + Diglucosyl-1,2 distearoylglycerol ⇌ 24 CMP + 24 proton + Stearoyllipoteichoic acid (n=24), linked, unsubstituted | cytoplasm | 2.7.8.12 | - | -
TECA2S180: Stearoyl-lipoteichoic acsd synthesis n=24 linked glucose substituted | Stearoyllipoteichoic acid (n=24), linked, unsubstituted + 24 UDPglucose ⇌ 24 proton + Stearoyllipoteichoic acid (n=24), linked, glucose substituted + 24 UDP | cytoplasm | - | - | -
TECA3S180: Stearoyl-lipoteichoic acid synthesis n=24 unlinked D-alanine substituted | 24 D-alanine + 24 ATP + Stearoyllipoteichoic acid (n=24), linked, unsubstituted → 24 AMP + 24 Water + 24 Diphosphate + Stearoyllipoteichoic acid (n=24), linked, D-alanine substituted | cytoplasm | - | - | -
TECA5S180: stearoyl-lipoteichoic acid synthesis (n=24), linked, N-acetylglucosamine substituted | Stearoyllipoteichoic acid (n=24), linked, unsubstituted + 24 UDP-N-acetyl-alpha-D-glucosamine(2-) ⇌ 24 proton + Stearoyllipoteichoic acid (n=24), linked, N-acetyl-D-glucosamine + 24 UDP | cytoplasm | 2.7.8.- | g.27495.CDS.6038 or g.27495.CDS.3971 | -
TDG3PACT: Tetradecanoyl-CoA(myristoyl)-glycerol-3-phosphate O-acyltransferase | Glycerol 3-phosphate + Tetradecanoyl-CoA (n-C14:0CoA) ⇌ 1-tetradecanoyl-sn-glycerol 3-phosphate + Coenzyme A | cytoplasm | - | g.27495.CDS.5214 and g.27495.CDS.2177 | -
TDPDRE: DTDP-4-Dehydrorhamnose 3, 5-Epimerase | dTDP-4-dehydro-6-deoxy-alpha-D-glucose(2-) → dTDP-4-dehydro-6-deoxy-L-mannose(2-) | cytoplasm | 5.1.3.13 | g.27495.CDS.5007 | -
TECA1SAI17: anteisoheptadecanoyl-lipoteichoic acid synthesis (n=24), linked, unsubstituted | 24 CDPglycerol + Diglucosyl-1,2 dianteisoheptadecanoylglycerol ⇌ Anteisoheptadecanoyllipoteichoic acid (n=24), linked, unsubstituted + 24 CMP + 24 proton | cytoplasm | 2.7.8.12 | - | -
TECA2SAI17: Anteisoheptadecanoyl-lipoteichoic acid synthesis n=24 linked glucose substituted | Anteisoheptadecanoyllipoteichoic acid (n=24), linked, unsubstituted + 24 UDPglucose ⇌ Anteisoheptadecanoyllipoteichoic acid (n=24), linked, glucose substituted + 24 proton + 24 UDP | cytoplasm | - | - | -
TECA3SAI17: Anteisoheptadecanoyl-lipoteichoic acid synthesis n=24 unlinked D-alanine substituted | Anteisoheptadecanoyllipoteichoic acid (n=24), linked, unsubstituted + 24 D-alanine + 24 ATP → Anteisoheptadecanoyllipoteichoic acid (n=24), linked, D-alanine substituted + 24 AMP + 24 Water + 24 Diphosphate | cytoplasm | - | - | -
TECA5SAI17: anteisoheptadecanoyl-lipoteichoic acid synthesis (n=24), linked, N-acetylglucosamine substituted | Anteisoheptadecanoyllipoteichoic acid (n=24), linked, unsubstituted + 24 UDP-N-acetyl-alpha-D-glucosamine(2-) ⇌ Anteisoheptadecanoyllipoteichoic acid (n=24), linked, N-acetyl-D-glucosamine + 24 proton + 24 UDP | cytoplasm | 2.7.8.- | g.27495.CDS.3971 or g.27495.CDS.6038 | -
TECA5S140: myristoyl-lipoteichoic acid synthesis (n=24), linked, N-acetylglucosamine substituted | Myristoyllipoteichoic acid (n=24), linked, unsubstituted + 24 UDP-N-acetyl-alpha-D-glucosamine(2-) ⇌ 24 proton + Myristoyllipoteichoic acid (n=24), linked, N-acetyl-D-glucosamine + 24 UDP | cytoplasm | 2.7.8.- | g.27495.CDS.3971 or g.27495.CDS.6038 | -
TECA5S160: palmitoyl-lipoteichoic acid synthesis (n=24), linked, N-acetylglucosamine substituted | Palmitoyllipoteichoic acid (n=24), linked, unsubstituted + 24 UDP-N-acetyl-alpha-D-glucosamine(2-) ⇌ 24 proton + Palmitoyllipoteichoic acid (n=24), linked, N-acetyl-D-glucosamine + 24 UDP | cytoplasm | 2.7.8.- | g.27495.CDS.3971 or g.27495.CDS.6038 | -
TECA5SAI15: anteisopentadecanoyl-lipoteichoic acid synthesis (n=24), linked, N-acetylglucosamine substituted | Anteisopentadecanoyllipoteichoic acid (n=24), linked, unsubstituted + 24 UDP-N-acetyl-alpha-D-glucosamine(2-) ⇌ Anteisopentadecanoyllipoteichoic acid (n=24), linked, N-acetyl-D-glucosamine + 24 proton + 24 UDP | cytoplasm | 2.7.8.- | g.27495.CDS.3971 or g.27495.CDS.6038 | -
TECA5SI14: isotetradecanoyl-lipoteichoic acid synthesis (n=24), linked, N-acetylglucosamine substituted | Isotetradecanoyllipoteichoic acid (n=24), linked, unsubstituted + 24 UDP-N-acetyl-alpha-D-glucosamine(2-) ⇌ 24 proton + Isotetradecanoyllipoteichoic acid (n=24), linked, N-acetyl-D-glucosamine + 24 UDP | cytoplasm | 2.7.8.- | g.27495.CDS.6038 or g.27495.CDS.3971 | -
TECA5SI15: isopentadecanoyl-lipoteichoic acid synthesis (n=24), linked, N-acetylglucosamine substituted | Isopentadecanoyllipoteichoic acid (n=24), linked, unsubstituted + 24 UDP-N-acetyl-alpha-D-glucosamine(2-) ⇌ 24 proton + Isopentadecanoyllipoteichoic acid (n=24), linked, N-acetyl-D-glucosamine + 24 UDP | cytoplasm | 2.7.8.- | g.27495.CDS.3971 or g.27495.CDS.6038 | -
TECA5SI16: isohexadecanoyl-lipoteichoic acid synthesis (n=24), linked, N-acetylglucosamine substituted | Isohexadecanoyllipoteichoic acid (n=24), linked, unsubstituted + 24 UDP-N-acetyl-alpha-D-glucosamine(2-) ⇌ 24 proton + Isohexadecanoyllipoteichoic acid (n=24), linked, N-acetyl-D-glucosamine + 24 UDP | cytoplasm | 2.7.8.- | g.27495.CDS.3971 or g.27495.CDS.6038 | -
UAPGR: UDP-N-acetylenolpyruvoylglucosamine reductase | proton + Nicotinamide adenine dinucleotide phosphate - reduced + UDP-N-acetyl-3-O-(1-carboxyvinyl)-D-glucosamine → Nicotinamide adenine dinucleotide phosphate + UDP-N-acetylmuramate | cytoplasm | 1.1.1.158 | g.27495.CDS.1870 or g.27495.CDS.2152 | -
UAMAS: UDP-N-acetylmuramoyl-L-alanine synthetase | L-alanine + ATP + UDP-N-acetylmuramate → ADP + proton + hydrogenphosphate + UDP-N-acetylmuramoyl-L-alanine | cytoplasm | 6.3.2.8 | g.27495.CDS.3422 | -
UAMAGS: UDP-N-acetylmuramoyl-L-alanyl-D-glutamate synthetase | ATP + D-Glutamate + UDP-N-acetylmuramoyl-L-alanine → ADP + proton + hydrogenphosphate + UDP-N-acetylmuramoyl-L-alanyl-D-glutamate | cytoplasm | 6.3.2.9 | g.27495.CDS.2266 | -
UAAGDS: UDP-N-acetylmuramoyl-L-alanyl-D-glutamyl-meso-2,6-diaminopimelate synthetase | meso-2,6-Diaminoheptanedioate + ATP + UDP-N-acetylmuramoyl-L-alanyl-D-glutamate → ADP + proton + hydrogenphosphate + UDP-N-acetylmuramoyl-L-alanyl-D-gamma-glutamyl-meso-2,6-diaminopimelate | cytoplasm | 6.3.2.13 | g.27495.CDS.2172 or g.27495.CDS.1767 or g.27495.CDS.3983 | -
UGMDDS: UDP-N-acetylmuramoyl-L-alanyl-D-glutamyl-meso-2,6-diaminopimeloyl-D-alanyl-D-alanine synthetase | D-Alanyl-D-alanine + ATP + UDP-N-acetylmuramoyl-L-alanyl-D-gamma-glutamyl-meso-2,6-diaminopimelate → ADP + proton + hydrogenphosphate + UDP-N-acetylmuramoyl-L-alanyl-D-glutamyl-meso-2,6-diaminopimeloyl-D-alanyl-D-alanine | cytoplasm | 6.3.2.15 | g.27495.CDS.575 or g.27495.CDS.2852 | -
UDCPDPS: Undecaprenyl diphosphate synthase | Farnesyl diphosphate + 8 Isopentenyl diphosphate → 8 Diphosphate + Undecaprenyl diphosphate | cytoplasm | 2.5.1.31 | g.27495.CDS.1413 | -
URFGTT | 2-Octaprenyl-6-methoxy-1,4-benzoquinone + S-Adenosyl-L-methionine → 2-Octaprenyl-3-methyl-6-methoxy-1,4-benzoquinone + S-Adenosyl-L-homocysteine + proton | cytoplasm | 2.1.1.- | 743719.3.2672_13.peg | -

Genes: g.27495.CDS.3971, g.27495.CDS.6038, g.27495.CDS.2025, g.27495.CDS.3503, g.27495.CDS.5861, 743719.3.5819_5_4.peg, g.27495.CDS.447, g.27495.CDS.2531, g.27495.CDS.2177, g.27495.CDS.5214, g.27495.CDS.848, g.27495.CDS.5849, g.27495.CDS.2909, g.27495.CDS.2183, g.27495.CDS.5900, g.27495.CDS.2246, 743719.3.4232_3.peg, 743719.3.6151_3.peg, g.27495.CDS.5007, g.27495.CDS.5404, g.27495.CDS.5779, g.27495.CDS.2172, g.27495.CDS.1767, g.27495.CDS.3983, g.27495.CDS.2543, g.27495.CDS.2266, g.27495.CDS.3422, g.27495.CDS.1870, g.27495.CDS.2152, g.27495.CDS.5239, g.27495.CDS.26, g.27495.CDS.1154, g.27495.CDS.1413, g.27495.CDS.575, g.27495.CDS.2852, 743719.3.2672_13.peg